Organism: Capnocytophaga canis. Proteins placed by automatic annotation (unreviewed entries).

Other members. Genes: efp (CCAND38_80045, A0A0B7I3T4)

Pathway: polypeptide chain elongation (protein biosynthesis) in Capnocytophaga canis.
